# Mismatch repair - Sphingopyxis terrae subsp. terrae
KEGG pathway ster03430
Organism: Sphingopyxis terrae subsp. terrae (Prokaryotes > Bacteria > Alphaproteobacteria > Sphingopyxis)
Genes are placed on KEGG's reference pathway by orthology. The organism may not use every step.
Class: Genetic Information Processing > Replication and repair

DNA mismatch repair (MMR) is a highly conserved biological pathway that plays a key role in maintaining genomic stability. MMR corrects DNA mismatches generated during DNA replication, thereby preventing mutations from becoming permanent in dividing cells. MMR also suppresses homologous recombination and was recently shown to play a role in DNA damage signaling. Defects in MMR are associated with genome-wide instability, predisposition to certain types of cancer including HNPCC, resistance to certain chemotherapeutic agents, and abnormalities in meiosis and sterility in mammalian systems. The Escherichia coli MMR pathway has been extensively studied and is well characterized. In E. coli, the mismatch-activated MutS-MutL-ATP complex licenses MutH to incise the nearest unmethylated GATC sequence. UvrD and an exonuclease generate a gap. This gap is filled by pol III and DNA ligase. The GATC sites are then methylated by Dam. Several human MMR proteins have been identified based on their homology to E. coli MMR proteins. These include human homologs of MutS and MutL. Although E. coli MutS and MutL proteins are homodimers, human MutS and MutL homologs are heterodimers. The role of hemimethylated dGATC sites as a signal for strand discrimination is not conserved from E. coli to human. Human MMR is presumed to be nick-directed in vivo, and is thought to discriminate daughter and template strands using a strand-specific nick.

[Genes]
* AOA14_07770: DNA mismatch repair protein MutS [K03555]
* AOA14_16835: DNA mismatch repair protein MutL [K03572]
* AOA14_15100: DNA helicase II [K03657; EC 5.6.2.4]
* AOA14_10280: exodeoxyribonuclease VII large subunit [K03601; EC 3.1.11.6]
* AOA14_02815: exodeoxyribonuclease VII small subunit [K03602; EC 3.1.11.6]
* AOA14_07465: single-stranded-DNA-specific exonuclease RecJ [K07462; EC 3.1.-.-]
* AOA14_07085: single-stranded DNA-binding protein [K03111]
* AOA14_18445: single-stranded DNA-binding protein [K03111]
* AOA14_18950: single-stranded DNA-binding protein [K03111]
* AOA14_16810: DNA polymerase III subunit alpha [K02337; EC 2.7.7.7]
* AOA14_12560: DNA polymerase III subunit beta [K02338; EC 2.7.7.7]
* AOA14_14190: DNA polymerase III subunit gamma/tau [K02343; EC 2.7.7.7]
* AOA14_09315: DNA polymerase III subunit delta [K02340; EC 2.7.7.7]
* AOA14_15525: DNA-directed DNA polymerase [K02341; EC 2.7.7.7]
* AOA14_03685: DNA polymerase III subunit epsilon [K02342; EC 2.7.7.7]
* AOA14_04615: DNA polymerase III subunit epsilon [K02342; EC 2.7.7.7]
* AOA14_08005: DNA polymerase III subunit epsilon [K02342; EC 2.7.7.7]
* AOA14_11220: DNA polymerase III subunit epsilon [K02342; EC 2.7.7.7]
* AOA14_17880: DNA polymerase III subunit chi [K02339; EC 2.7.7.7]
* AOA14_05490: aromatic ring-opening dioxygenase LigA [K01972; EC 6.5.1.2]
